Riboflavin metabolism in Arsenicicoccus cauae
Subsystem of 2663847.3 (emmamglass/ProbioticsAndWomensHealth), a genome-scale metabolic model of Arsenicicoccus cauae. It holds 10 reactions and 10 genes.
The model file names no subsystems; reactions are grouped by the subsystem or pathway that their identifiers have in BiGG, VMH, KEGG or MetaCyc, so a group may be only a fragment of its pathway.
The model names genes by KEGG entries, such as sphi:TS85_19800. These are probably homologs, not this organism's own genes.

reaction | equation | compartment | EC | gene rule | PMID
rxn33143_c: 5-Amino-6-(5-Phosphoribitylamino)Uracil:Nadp+ 1'-Oxidoreductase | 5-Amino-6--5-phosphoribitylaminouracil + NADP ⇌ NADPH + H+ + 5-Amino-6--5-phosphoribosylaminouracil | cytosol | 1.1.1.193 | sphi:TS85_19800 | -
rxn31834_c: 5-amino-6-(5-phosphoribitylamino)uracil phosphatase | H2O + 5-Amino-6--5-phosphoribitylaminouracil → 4--1-D-Ribitylamino-5-aminouracil + Phosphate | cytosol | 3.1.3.-, 3.1.3.104 | alo:CRK59962 or blut:EW640_12770 or masy:DPH57_18200 | -
rxn32021_c: 5-amino-6-(D-ribitylamino)uracil butanedionetransferase | 4--1-D-Ribitylamino-5-aminouracil + 3-4-dihydroxy-2-butanone4-phosphate → 2 H2O + Phosphate + H+ + 6-7-Dimethyl-8--1-D-ribityllumazine | cytosol | 2.5.1.78 | ars:ADJ73_13030 | -
rxn32591_c: 6,7-Dimethyl-8-(1-D-ribityl)lumazine:6,7-dimethyl-8-(1-D-ribityl) | 2 6-7-Dimethyl-8--1-D-ribityllumazine + H+ → Riboflavin + 4--1-D-Ribitylamino-5-aminouracil | cytosol | 2.5.1.9 | ars:ADJ73_04255 | -
rxn32424_c: ATP:riboflavin 5'-phosphotransferase | Riboflavin + ATP ⇌ FMN + ADP | cytosol | 2.7.1.26 | sbr:SY1_23010 or ars:ADJ73_10115 | -
rxn33129_c: ATP:FMN adenylyltransferase | ATP + FMN → PPi + FAD | cytosol | 2.7.7.2 | sbr:SY1_23010 or ars:ADJ73_10115 | -
rxn38689_c: Fmn Hydrolase | H2O + FMN → Phosphate + H+ + Riboflavin | cytosol | 3.1.3.-, 3.1.3.102, 3.1.3.2 | alo:CRK59962 or masy:DPH57_18200 | -
rxn32814_c: 3,4-Dihydroxy-2-butanone 4-phosphate synthase | D-Ribulose5-phosphate → 3-4-dihydroxy-2-butanone4-phosphate + Formate + H+ | cytosol | 4.1.99.12 | ars:ADJ73_13025 | -
rxn32287_c: GTP 7,8-8,9-dihydrolase (diphosphate-forming) | 3 H2O + GTP → PPi + Formate + 3 H+ + 2,5-Diamino-6-(5'-phosphoribosylamino)-4-pyrimidineone | cytosol | 3.5.4.25 | ars:ADJ73_13025 or arn:CGK93_10245 | -
rxn32932_c: 2,5-Diamino-6-hydroxy-4-(5-phosphoribosylamino)-pyrimidine 2-aminohydrolase | 2,5-Diamino-6-(5'-phosphoribosylamino)-4-pyrimidineone + H2O + H+ → 5-Amino-6--5-phosphoribosylaminouracil + NH3 | cytosol | 3.5.4.26 | sphi:TS85_19800 | -